Polypeptide chain elongation in Oryza glumipatula

Class: Protein biosynthesis. Proteins placed by automatic annotation (unreviewed entries).

Other members. Genes: OGLUM03G24150 (A0A0D9Z9L6), OGLUM04G19980 (A0A0D9ZNL3)
